AGORA2 Lysinibacillus sphaericus OT4b25: Fatty acid synthesis (part 2 of 2)
Organism: Lysinibacillus sphaericus OT4b25
119 reactions and 29 genes.
Reactions are grouped by the subsystem they have in other AGORA2 strains.

65. 3-oxoacyl-[acyl-carrier-protein] reductase (n-C16:0) (3OAR160), EC 1.1.1.100
   3-Oxohexadecanoyl-[acyl-carrier protein] + H+ + NADPH <-> R-3-hydroxypalmitoyl-[acyl-carrier protein] + NADP+  (cytoplasm)
   Genes: Lysinibacillus_sphaericus_OT4b25__.RAST.CDS.1214 or Lysinibacillus_sphaericus_OT4b25__.RAST.CDS.2577 or Lysinibacillus_sphaericus_OT4b25__.RAST.CDS.3705 or Lysinibacillus_sphaericus_OT4b25__.RAST.CDS.808 or Lysinibacillus_sphaericus_OT4b25__.RAST.CDS.4487 or Lysinibacillus_sphaericus_OT4b25__.RAST.CDS.3987 or Lysinibacillus_sphaericus_OT4b25__.RAST.CDS.1306 or Lysinibacillus_sphaericus_OT4b25__.RAST.CDS.2928 or Lysinibacillus_sphaericus_OT4b25__.RAST.CDS.4340

66. 14-methyl-trans-pentadec-2-enoyl-ACPNAD+ oxidoreductase (A-specific) (EAR14M15x), EC 1.3.1.9
   14-methyl-trans-pentadec-2-enoyl-ACP + H+ + NADH -> 14-methyl-pentadecanoyl-ACP + NAD+  (cytoplasm)
   Genes: Lysinibacillus_sphaericus_OT4b25__.RAST.CDS.3952

67. enoyl-[acyl-carrier-protein] reductase (NADH) (n-C16:0) (EAR160x), EC 1.3.1.9
   H+ + NADH + trans-Hexadec-2-enoyl-[acyl-carrier protein] -> NAD+ + Palmitoyl-ACP (n-C16:0ACP)  (cytoplasm)
   Genes: Lysinibacillus_sphaericus_OT4b25__.RAST.CDS.3952

68. 3-oxoacyl-[acyl-carrier-protein] synthase (n-C18:0) (3OAS180), EC 2.3.1.41
   H+ + Malonyl-[acyl-carrier protein] + Palmitoyl-ACP (n-C16:0ACP) -> 3-Oxooctadecanoyl-[acyl-carrier protein] + acyl carrier protein + CO2  (cytoplasm)
   Genes: Lysinibacillus_sphaericus_OT4b25__.RAST.CDS.4639 and (Lysinibacillus_sphaericus_OT4b25__.RAST.CDS.3068 or Lysinibacillus_sphaericus_OT4b25__.RAST.CDS.4638)

69. 3-oxoacyl-[acyl-carrier-protein] reductase (n-C18:0) (3OAR180), EC 1.1.1.100
   3-Oxooctadecanoyl-[acyl-carrier protein] + H+ + NADPH <-> (R)-3-Hydroxyoctadecanoyl-[acyl-carrier protein] + NADP+  (cytoplasm)
   Genes: Lysinibacillus_sphaericus_OT4b25__.RAST.CDS.3705 or Lysinibacillus_sphaericus_OT4b25__.RAST.CDS.808 or Lysinibacillus_sphaericus_OT4b25__.RAST.CDS.4340 or Lysinibacillus_sphaericus_OT4b25__.RAST.CDS.2928 or Lysinibacillus_sphaericus_OT4b25__.RAST.CDS.1306 or Lysinibacillus_sphaericus_OT4b25__.RAST.CDS.3987 or Lysinibacillus_sphaericus_OT4b25__.RAST.CDS.4487 or Lysinibacillus_sphaericus_OT4b25__.RAST.CDS.2577 or Lysinibacillus_sphaericus_OT4b25__.RAST.CDS.1214

70. enoyl-[acyl-carrier-protein] reductase (NADH) (n-C18:0) (EAR180x), EC 1.3.1.9
   H+ + NADH + trans-octadec-2-enoyl-[acyl-carrier protein] -> NAD+ + Octadecanoyl-ACP (n-C18:0ACP)  (cytoplasm)
   Genes: Lysinibacillus_sphaericus_OT4b25__.RAST.CDS.3952

71. enoyl-[acyl-carrier-protein] reductase (NADH) (n-C4:0) (EAR40x), EC 1.3.1.9
   But-2-enoyl-[acyl-carrier protein] + H+ + NADH -> Butyryl-ACP (n-C4:0ACP) + NAD+  (cytoplasm)
   Genes: Lysinibacillus_sphaericus_OT4b25__.RAST.CDS.3952

72. 3-oxoacyl-[acyl-carrier-protein] synthase (n-C6:0) (3OAS60), EC 2.3.1.41
   Butyryl-ACP (n-C4:0ACP) + H+ + Malonyl-[acyl-carrier protein] -> 3-Oxohexanoyl-[acyl-carrier protein] + acyl carrier protein + CO2  (cytoplasm)
   Genes: Lysinibacillus_sphaericus_OT4b25__.RAST.CDS.4639 and (Lysinibacillus_sphaericus_OT4b25__.RAST.CDS.3068 or Lysinibacillus_sphaericus_OT4b25__.RAST.CDS.4638)

73. 3-oxoacyl-[acyl-carrier-protein] reductase (n-C6:0) (3OAR60), EC 1.1.1.100
   3-Oxohexanoyl-[acyl-carrier protein] + H+ + NADPH <-> (R)-3-Hydroxyhexanoyl-[acyl-carrier protein] + NADP+  (cytoplasm)
   Genes: Lysinibacillus_sphaericus_OT4b25__.RAST.CDS.1214 or Lysinibacillus_sphaericus_OT4b25__.RAST.CDS.2577 or Lysinibacillus_sphaericus_OT4b25__.RAST.CDS.4487 or Lysinibacillus_sphaericus_OT4b25__.RAST.CDS.3987 or Lysinibacillus_sphaericus_OT4b25__.RAST.CDS.1306 or Lysinibacillus_sphaericus_OT4b25__.RAST.CDS.2928 or Lysinibacillus_sphaericus_OT4b25__.RAST.CDS.4340 or Lysinibacillus_sphaericus_OT4b25__.RAST.CDS.3705 or Lysinibacillus_sphaericus_OT4b25__.RAST.CDS.808

74. 4-methyl-trans-pent-2-enoyl-ACPNAD+ oxidoreductase (A-specific) (EAR4M5x), EC 1.3.1.9
   4-methyl-trans-pent-2-enoyl-ACP + H+ + NADH -> 4-methyl-pentanoyl-ACP + NAD+  (cytoplasm)
   Genes: Lysinibacillus_sphaericus_OT4b25__.RAST.CDS.3952

75. 4-methyl-pentanoyl-ACPmalonyl-[acyl-carrier-protein] C-acyltransferase (decarboxylating) (3OAS4M5), EC 2.3.1.41
   4-methyl-pentanoyl-ACP + H+ + Malonyl-[acyl-carrier protein] -> 6-methyl-3-oxo-heptanoyl-ACP + acyl carrier protein + CO2  (cytoplasm)
   Genes: Lysinibacillus_sphaericus_OT4b25__.RAST.CDS.4639 and (Lysinibacillus_sphaericus_OT4b25__.RAST.CDS.4638 or Lysinibacillus_sphaericus_OT4b25__.RAST.CDS.3068)

76. 6-methyl-3-oxo-heptanoyl-ACPNADP+ oxidoreductase (3OAR6M7), EC 1.1.1.100
   6-methyl-3-oxo-heptanoyl-ACP + H+ + NADPH <-> 6-methyl-3-hydroxy-heptanoyl-ACP + NADP+  (cytoplasm)
   Genes: Lysinibacillus_sphaericus_OT4b25__.RAST.CDS.808 or Lysinibacillus_sphaericus_OT4b25__.RAST.CDS.3705 or Lysinibacillus_sphaericus_OT4b25__.RAST.CDS.4487 or Lysinibacillus_sphaericus_OT4b25__.RAST.CDS.3987 or Lysinibacillus_sphaericus_OT4b25__.RAST.CDS.1306 or Lysinibacillus_sphaericus_OT4b25__.RAST.CDS.4340 or Lysinibacillus_sphaericus_OT4b25__.RAST.CDS.2928 or Lysinibacillus_sphaericus_OT4b25__.RAST.CDS.1214 or Lysinibacillus_sphaericus_OT4b25__.RAST.CDS.2577

77. enoyl-[acyl-carrier-protein] reductase (NADH) (n-C6:0) (EAR60x), EC 1.3.1.9
   H+ + NADH + trans-Hex-2-enoyl-[acyl-carrier protein] -> Hexanoyl-ACP (n-C6:0ACP) + NAD+  (cytoplasm)
   Genes: Lysinibacillus_sphaericus_OT4b25__.RAST.CDS.3952

78. 3-oxoacyl-[acyl-carrier-protein] synthase (n-C8:0) (3OAS80), EC 2.3.1.41
   H+ + Hexanoyl-ACP (n-C6:0ACP) + Malonyl-[acyl-carrier protein] -> 3-Oxooctanoyl-[acyl-carrier protein] + acyl carrier protein + CO2  (cytoplasm)
   Genes: Lysinibacillus_sphaericus_OT4b25__.RAST.CDS.4639 and (Lysinibacillus_sphaericus_OT4b25__.RAST.CDS.3068 or Lysinibacillus_sphaericus_OT4b25__.RAST.CDS.4638)

79. 3-oxoacyl-[acyl-carrier-protein] reductase (n-C8:0) (3OAR80), EC 1.1.1.100
   3-Oxooctanoyl-[acyl-carrier protein] + H+ + NADPH <-> (R)-3-Hydroxyoctanoyl-[acyl-carrier protein] + NADP+  (cytoplasm)
   Genes: Lysinibacillus_sphaericus_OT4b25__.RAST.CDS.2928 or Lysinibacillus_sphaericus_OT4b25__.RAST.CDS.4340 or Lysinibacillus_sphaericus_OT4b25__.RAST.CDS.1306 or Lysinibacillus_sphaericus_OT4b25__.RAST.CDS.3987 or Lysinibacillus_sphaericus_OT4b25__.RAST.CDS.4487 or Lysinibacillus_sphaericus_OT4b25__.RAST.CDS.3705 or Lysinibacillus_sphaericus_OT4b25__.RAST.CDS.808 or Lysinibacillus_sphaericus_OT4b25__.RAST.CDS.2577 or Lysinibacillus_sphaericus_OT4b25__.RAST.CDS.1214

80. 6-methyl-trans-hept-2-enoyl-ACPNAD+ oxidoreductase (A-specific) (EAR6M7x), EC 1.3.1.9
   6-methyl-trans-hept-2-enoyl-ACP + H+ + NADH -> 6-methyl-heptanoyl-ACP + NAD+  (cytoplasm)
   Genes: Lysinibacillus_sphaericus_OT4b25__.RAST.CDS.3952

81. 6-methyl-heptanoyl-ACPmalonyl-[acyl-carrier-protein] C-acyltransferase (decarboxylating) (3OAS6M7), EC 2.3.1.41
   6-methyl-heptanoyl-ACP + H+ + Malonyl-[acyl-carrier protein] -> 8-methyl-3-oxo-nonanoyl-ACP + acyl carrier protein + CO2  (cytoplasm)
   Genes: (Lysinibacillus_sphaericus_OT4b25__.RAST.CDS.3068 or Lysinibacillus_sphaericus_OT4b25__.RAST.CDS.4638) and Lysinibacillus_sphaericus_OT4b25__.RAST.CDS.4639

82. 8-methyl-3-oxo-nonanoyl-ACPNADP+ oxidoreductase (3OAR8M9), EC 1.1.1.100
   8-methyl-3-oxo-nonanoyl-ACP + H+ + NADPH <-> 8-methyl-3-hydroxy-nonanoyl-ACP + NADP+  (cytoplasm)
   Genes: Lysinibacillus_sphaericus_OT4b25__.RAST.CDS.1214 or Lysinibacillus_sphaericus_OT4b25__.RAST.CDS.2577 or Lysinibacillus_sphaericus_OT4b25__.RAST.CDS.808 or Lysinibacillus_sphaericus_OT4b25__.RAST.CDS.3705 or Lysinibacillus_sphaericus_OT4b25__.RAST.CDS.3987 or Lysinibacillus_sphaericus_OT4b25__.RAST.CDS.4487 or Lysinibacillus_sphaericus_OT4b25__.RAST.CDS.4340 or Lysinibacillus_sphaericus_OT4b25__.RAST.CDS.2928 or Lysinibacillus_sphaericus_OT4b25__.RAST.CDS.1306

83. enoyl-[acyl-carrier-protein] reductase (NADH) (n-C8:0) (EAR80x), EC 1.3.1.9
   H+ + NADH + trans-Oct-2-enoyl-[acyl-carrier protein] -> NAD+ + Octanoyl-ACP (n-C8:0ACP)  (cytoplasm)
   Genes: Lysinibacillus_sphaericus_OT4b25__.RAST.CDS.3952

84. 3-oxoacyl-[acyl-carrier-protein] synthase (n-C10:0) (3OAS100), EC 2.3.1.41
   H+ + Malonyl-[acyl-carrier protein] + Octanoyl-ACP (n-C8:0ACP) -> 3-Oxodecanoyl-[acyl-carrier protein] + acyl carrier protein + CO2  (cytoplasm)
   Genes: (Lysinibacillus_sphaericus_OT4b25__.RAST.CDS.3068 or Lysinibacillus_sphaericus_OT4b25__.RAST.CDS.4638) and Lysinibacillus_sphaericus_OT4b25__.RAST.CDS.4639

85. 3-oxoacyl-[acyl-carrier-protein] reductase (n-C10:0) (3OAR100), EC 1.1.1.100
   3-Oxodecanoyl-[acyl-carrier protein] + H+ + NADPH <-> (R)-3-Hydroxydecanoyl-[acyl-carrier protein] + NADP+  (cytoplasm)
   Genes: Lysinibacillus_sphaericus_OT4b25__.RAST.CDS.1214 or Lysinibacillus_sphaericus_OT4b25__.RAST.CDS.2577 or Lysinibacillus_sphaericus_OT4b25__.RAST.CDS.3705 or Lysinibacillus_sphaericus_OT4b25__.RAST.CDS.808 or Lysinibacillus_sphaericus_OT4b25__.RAST.CDS.4487 or Lysinibacillus_sphaericus_OT4b25__.RAST.CDS.3987 or Lysinibacillus_sphaericus_OT4b25__.RAST.CDS.1306 or Lysinibacillus_sphaericus_OT4b25__.RAST.CDS.4340 or Lysinibacillus_sphaericus_OT4b25__.RAST.CDS.2928

86. 8-methyl-trans-non-2-enoyl-ACPNAD+ oxidoreductase (A-specific) (EAR8M9x), EC 1.3.1.9
   8-methyl-trans-non-2-enoyl-ACP + H+ + NADH -> 8-methyl-nonanoyl-ACP + NAD+  (cytoplasm)
   Genes: Lysinibacillus_sphaericus_OT4b25__.RAST.CDS.3952

87. 8-methyl-nonanoyl-ACPmalonyl-[acyl-carrier-protein] C-acyltransferase (decarboxylating) (3OAS8M9), EC 2.3.1.41
   8-methyl-nonanoyl-ACP + H+ + Malonyl-[acyl-carrier protein] -> 10-methyl-3-oxo-undecanoyl-ACP + acyl carrier protein + CO2  (cytoplasm)
   Genes: Lysinibacillus_sphaericus_OT4b25__.RAST.CDS.4639 and (Lysinibacillus_sphaericus_OT4b25__.RAST.CDS.4638 or Lysinibacillus_sphaericus_OT4b25__.RAST.CDS.3068)

88. 10-methyl-3-oxo-undecanoyl-ACPNADP+ oxidoreductase (3OAR10M11), EC 1.1.1.100
   10-methyl-3-oxo-undecanoyl-ACP + H+ + NADPH <-> 10-methyl-3-hydroxy-undecanoyl-ACP + NADP+  (cytoplasm)
   Genes: Lysinibacillus_sphaericus_OT4b25__.RAST.CDS.2577 or Lysinibacillus_sphaericus_OT4b25__.RAST.CDS.1214 or Lysinibacillus_sphaericus_OT4b25__.RAST.CDS.1306 or Lysinibacillus_sphaericus_OT4b25__.RAST.CDS.4340 or Lysinibacillus_sphaericus_OT4b25__.RAST.CDS.2928 or Lysinibacillus_sphaericus_OT4b25__.RAST.CDS.4487 or Lysinibacillus_sphaericus_OT4b25__.RAST.CDS.3987 or Lysinibacillus_sphaericus_OT4b25__.RAST.CDS.808 or Lysinibacillus_sphaericus_OT4b25__.RAST.CDS.3705

89. 3-hydroxyacyl-CoA dehydratase (3-hydroxyisobutyryl-CoA) (ECOAH12), EC 4.2.1.17
   2-Methylprop-2-enoyl-CoA + H2O -> (S)-3-Hydroxyisobutyryl-CoA  (cytoplasm)
   Genes: Lysinibacillus_sphaericus_OT4b25__.RAST.CDS.2908 or Lysinibacillus_sphaericus_OT4b25__.RAST.CDS.3024 or Lysinibacillus_sphaericus_OT4b25__.RAST.CDS.4434 or Lysinibacillus_sphaericus_OT4b25__.RAST.CDS.1811 or Lysinibacillus_sphaericus_OT4b25__.RAST.CDS.210

90. 3-hydroxyacyl-CoA ((R)-3-hydroxybutanoyl-CoA) (ECOAH1R), EC 4.2.1.55
   (R)-3-hydroxybutanoyl-CoA(4-) <-> crotonoyl-CoA(4-) + H2O  (cytoplasm)
   Genes: Lysinibacillus_sphaericus_OT4b25__.RAST.CDS.1351

91. 3-hydroxyacyl-CoA dehydratase (3-hydroxybutanoyl-CoA) (ECOAH1), EC 4.2.1.17
   (S)-3-hydroxybutanoyl-CoA(4-) <-> crotonoyl-CoA(4-) + H2O  (cytoplasm)
   Genes: Lysinibacillus_sphaericus_OT4b25__.RAST.CDS.4434 or Lysinibacillus_sphaericus_OT4b25__.RAST.CDS.1811 or Lysinibacillus_sphaericus_OT4b25__.RAST.CDS.3024 or Lysinibacillus_sphaericus_OT4b25__.RAST.CDS.210 or Lysinibacillus_sphaericus_OT4b25__.RAST.CDS.2908

92. 2-Methylprop-2-enoyl-CoA (2-Methylbut-2-enoyl-CoA) (ECOAH9), EC 4.2.1.17
   2-methylcrotonoyl-CoA(4-) + H2O <-> (2S,3S)-3-hydroxy-2-methylbutanoyl-CoA(4-)  (cytoplasm)
   Genes: Lysinibacillus_sphaericus_OT4b25__.RAST.CDS.2908 or Lysinibacillus_sphaericus_OT4b25__.RAST.CDS.1811 or Lysinibacillus_sphaericus_OT4b25__.RAST.CDS.4434 or Lysinibacillus_sphaericus_OT4b25__.RAST.CDS.3024 or Lysinibacillus_sphaericus_OT4b25__.RAST.CDS.210 or Lysinibacillus_sphaericus_OT4b25__.RAST.CDS.1494

93. 3-hydroxyacyl-CoA dehydrogenase (2-Methylacetoacetyl-CoA) (HACD9), EC 1.1.1.35
   (2S,3S)-3-hydroxy-2-methylbutanoyl-CoA(4-) + NAD+ <-> 2-methylacetoacetyl-CoA(4-) + H+ + NADH  (cytoplasm)
   Genes: (Lysinibacillus_sphaericus_OT4b25__.RAST.CDS.3903 or Lysinibacillus_sphaericus_OT4b25__.RAST.CDS.1477 or Lysinibacillus_sphaericus_OT4b25__.RAST.CDS.1494) and Lysinibacillus_sphaericus_OT4b25__.RAST.CDS.1494

94. Fatty-Acid- Coenzyme A Ligase (Tetradecanoate) (FACOAL140i), EC 6.2.1.3
   ATP + CoA + tetradecanoate (n-C14:0) -> AMP + Diphosphate + Tetradecanoyl-CoA (n-C14:0CoA)  (cytoplasm)
   Genes: Lysinibacillus_sphaericus_OT4b25__.RAST.CDS.2560 or Lysinibacillus_sphaericus_OT4b25__.RAST.CDS.1108 or Lysinibacillus_sphaericus_OT4b25__.RAST.CDS.1237 or Lysinibacillus_sphaericus_OT4b25__.RAST.CDS.159 or Lysinibacillus_sphaericus_OT4b25__.RAST.CDS.224 or Lysinibacillus_sphaericus_OT4b25__.RAST.CDS.1390 or Lysinibacillus_sphaericus_OT4b25__.RAST.CDS.1809

95. C160 Fatty Acid Activation (FACOAL160i), EC 6.2.1.3
   ATP + CoA + Hexadecanoate (n-C16:0) -> AMP + Palmitoyl-CoA (n-C16:0CoA) + Diphosphate  (cytoplasm)
   Genes: Lysinibacillus_sphaericus_OT4b25__.RAST.CDS.2560 or Lysinibacillus_sphaericus_OT4b25__.RAST.CDS.1108 or Lysinibacillus_sphaericus_OT4b25__.RAST.CDS.1390 or Lysinibacillus_sphaericus_OT4b25__.RAST.CDS.1809 or Lysinibacillus_sphaericus_OT4b25__.RAST.CDS.159 or Lysinibacillus_sphaericus_OT4b25__.RAST.CDS.1237 or Lysinibacillus_sphaericus_OT4b25__.RAST.CDS.224 or Lysinibacillus_sphaericus_OT4b25__.RAST.CDS.224

96. Fatty-Acid- Coenzyme A Ligase (Hexadecenoate) (FACOAL161)
   ATP + CoA + Hexadecenoate (n-C16:1) <-> AMP + Hexadecenoyl-CoA (n-C16:1CoA) + Diphosphate  (cytoplasm)
   Genes: Lysinibacillus_sphaericus_OT4b25__.RAST.CDS.159 or Lysinibacillus_sphaericus_OT4b25__.RAST.CDS.1237 or Lysinibacillus_sphaericus_OT4b25__.RAST.CDS.224 or Lysinibacillus_sphaericus_OT4b25__.RAST.CDS.1390 or Lysinibacillus_sphaericus_OT4b25__.RAST.CDS.1809 or Lysinibacillus_sphaericus_OT4b25__.RAST.CDS.2560 or Lysinibacillus_sphaericus_OT4b25__.RAST.CDS.1108

97. C180 Fatty Acid Activation (FACOAL180i), EC 6.2.1.3
   ATP + CoA + octadecanoate (n-C18:0) -> AMP + Diphosphate + Stearoyl-CoA (n-C18:0CoA)  (cytoplasm)
   Genes: Lysinibacillus_sphaericus_OT4b25__.RAST.CDS.1237 or Lysinibacillus_sphaericus_OT4b25__.RAST.CDS.159 or Lysinibacillus_sphaericus_OT4b25__.RAST.CDS.224 or Lysinibacillus_sphaericus_OT4b25__.RAST.CDS.1390 or Lysinibacillus_sphaericus_OT4b25__.RAST.CDS.1809 or Lysinibacillus_sphaericus_OT4b25__.RAST.CDS.2560 or Lysinibacillus_sphaericus_OT4b25__.RAST.CDS.1108

98. C181 Fatty Acid Activation (FACOAL181i), EC 6.2.1.3
   ATP + CoA + octadecenoate (n-C18:1) -> AMP + Octadecenoyl-CoA (n-C18:1CoA) + Diphosphate  (cytoplasm)
   Genes: Lysinibacillus_sphaericus_OT4b25__.RAST.CDS.1390 or Lysinibacillus_sphaericus_OT4b25__.RAST.CDS.1809 or Lysinibacillus_sphaericus_OT4b25__.RAST.CDS.159 or Lysinibacillus_sphaericus_OT4b25__.RAST.CDS.1237 or Lysinibacillus_sphaericus_OT4b25__.RAST.CDS.224 or Lysinibacillus_sphaericus_OT4b25__.RAST.CDS.2560 or Lysinibacillus_sphaericus_OT4b25__.RAST.CDS.1108

99. fatty-acid--CoA ligase (ANTEISO15) (FACOALAI15), EC 6.2.1.3
   ATP + CoA + Fatty acid (Anteiso-C15:0) <-> fa4coa,Anteiso-C15:0 CoA Anteisopentadecanoyl-CoA + AMP + Diphosphate  (cytoplasm)
   Genes: Lysinibacillus_sphaericus_OT4b25__.RAST.CDS.1108 or Lysinibacillus_sphaericus_OT4b25__.RAST.CDS.2560 or Lysinibacillus_sphaericus_OT4b25__.RAST.CDS.1809 or Lysinibacillus_sphaericus_OT4b25__.RAST.CDS.1390 or Lysinibacillus_sphaericus_OT4b25__.RAST.CDS.224 or Lysinibacillus_sphaericus_OT4b25__.RAST.CDS.1237 or Lysinibacillus_sphaericus_OT4b25__.RAST.CDS.159

100. fatty-acid--CoA ligase (ANTEISO17) (FACOALAI17), EC 6.2.1.3
   ATP + CoA + Fatty acid (Anteiso-C17:0) <-> fa12coa,Anteiso-C17:0 CoA Anteisoheptadecanoyl-CoA + AMP + Diphosphate  (cytoplasm)
   Genes: Lysinibacillus_sphaericus_OT4b25__.RAST.CDS.224 or Lysinibacillus_sphaericus_OT4b25__.RAST.CDS.159 or Lysinibacillus_sphaericus_OT4b25__.RAST.CDS.1237 or Lysinibacillus_sphaericus_OT4b25__.RAST.CDS.1809 or Lysinibacillus_sphaericus_OT4b25__.RAST.CDS.1390 or Lysinibacillus_sphaericus_OT4b25__.RAST.CDS.1108 or Lysinibacillus_sphaericus_OT4b25__.RAST.CDS.2560

101. fatty-acid--CoA ligase (ISO14) (FACOALI14), EC 6.2.1.3
   ATP + CoA + Fatty acid (Iso-C14:0) <-> AMP + fa1coa,Iso-C14:0 CoA Isotetradecanoyl-CoA + Diphosphate  (cytoplasm)
   Genes: Lysinibacillus_sphaericus_OT4b25__.RAST.CDS.1108 or Lysinibacillus_sphaericus_OT4b25__.RAST.CDS.2560 or Lysinibacillus_sphaericus_OT4b25__.RAST.CDS.1809 or Lysinibacillus_sphaericus_OT4b25__.RAST.CDS.1390 or Lysinibacillus_sphaericus_OT4b25__.RAST.CDS.224 or Lysinibacillus_sphaericus_OT4b25__.RAST.CDS.1237 or Lysinibacillus_sphaericus_OT4b25__.RAST.CDS.159

102. fatty-acid--CoA ligase (ISO15) (FACOALI15), EC 6.2.1.3
   ATP + CoA + Fatty acid (Iso-C15:0) <-> AMP + fa3coa,Iso-C15:0 CoA Isopentadecanoyl-CoA + Diphosphate  (cytoplasm)
   Genes: Lysinibacillus_sphaericus_OT4b25__.RAST.CDS.224 or Lysinibacillus_sphaericus_OT4b25__.RAST.CDS.1237 or Lysinibacillus_sphaericus_OT4b25__.RAST.CDS.159 or Lysinibacillus_sphaericus_OT4b25__.RAST.CDS.1809 or Lysinibacillus_sphaericus_OT4b25__.RAST.CDS.1390 or Lysinibacillus_sphaericus_OT4b25__.RAST.CDS.1108 or Lysinibacillus_sphaericus_OT4b25__.RAST.CDS.2560

103. fatty-acid--CoA ligase (ISO16) (FACOALI16), EC 6.2.1.3
   ATP + CoA + Fatty acid (iso-C16:0) <-> AMP + fa6coa,Iso-C16:0 CoA Isohexadecanoyl-CoA + Diphosphate  (cytoplasm)
   Genes: Lysinibacillus_sphaericus_OT4b25__.RAST.CDS.2560 or Lysinibacillus_sphaericus_OT4b25__.RAST.CDS.1108 or Lysinibacillus_sphaericus_OT4b25__.RAST.CDS.1237 or Lysinibacillus_sphaericus_OT4b25__.RAST.CDS.159 or Lysinibacillus_sphaericus_OT4b25__.RAST.CDS.224 or Lysinibacillus_sphaericus_OT4b25__.RAST.CDS.1390 or Lysinibacillus_sphaericus_OT4b25__.RAST.CDS.1809

104. fatty-acid--CoA ligase (ISO17) (FACOALI17), EC 6.2.1.3
   ATP + CoA + Fatty acid (Iso-C17:0) <-> AMP + fa11coa, Iso-C17:0 CoA Isoheptadecanoyl-CoA + Diphosphate  (cytoplasm)
   Genes: Lysinibacillus_sphaericus_OT4b25__.RAST.CDS.1809 or Lysinibacillus_sphaericus_OT4b25__.RAST.CDS.1390 or Lysinibacillus_sphaericus_OT4b25__.RAST.CDS.224 or Lysinibacillus_sphaericus_OT4b25__.RAST.CDS.159 or Lysinibacillus_sphaericus_OT4b25__.RAST.CDS.1237 or Lysinibacillus_sphaericus_OT4b25__.RAST.CDS.1108 or Lysinibacillus_sphaericus_OT4b25__.RAST.CDS.2560

105. 3-hydroxyacyl-CoA dehydrogenase (acetoacetyl-CoA) (HACD1), EC 1.1.1.35
   Acetoacetyl-CoA + H+ + NADH <-> (S)-3-hydroxybutanoyl-CoA(4-) + NAD+  (cytoplasm)
   Genes: (Lysinibacillus_sphaericus_OT4b25__.RAST.CDS.1494 or Lysinibacillus_sphaericus_OT4b25__.RAST.CDS.1477 or Lysinibacillus_sphaericus_OT4b25__.RAST.CDS.3903) and Lysinibacillus_sphaericus_OT4b25__.RAST.CDS.1494

106. 3-hydroxyacyl-CoA dehydrogenase (3-oxohexanoyl-CoA) (HACD2), EC 1.1.1.35
   3-Oxohexanoyl-CoA + H+ + NADH <-> (S)-3-Hydroxyhexanoyl-CoA + NAD+  (cytoplasm)
   Genes: Lysinibacillus_sphaericus_OT4b25__.RAST.CDS.1494 and (Lysinibacillus_sphaericus_OT4b25__.RAST.CDS.1477 or Lysinibacillus_sphaericus_OT4b25__.RAST.CDS.3903 or Lysinibacillus_sphaericus_OT4b25__.RAST.CDS.1494)

107. 3-hydroxyacyl-CoA dehydrogenase (3-oxooctanoyl-CoA) (HACD3), EC 1.1.1.35
   3-Oxooctanoyl-CoA + H+ + NADH <-> (S)-3-Hydroxyoctanoyl-CoA + NAD+  (cytoplasm)
   Genes: (Lysinibacillus_sphaericus_OT4b25__.RAST.CDS.3903 or Lysinibacillus_sphaericus_OT4b25__.RAST.CDS.1477 or Lysinibacillus_sphaericus_OT4b25__.RAST.CDS.1494) and Lysinibacillus_sphaericus_OT4b25__.RAST.CDS.1494

108. 3-hydroxyacyl-CoA dehydratase (3-hydroxyoctanoyl-CoA) (ECOAH3), EC 4.2.1.17
   (S)-3-Hydroxyoctanoyl-CoA <-> H2O + trans-Oct-2-enoyl-CoA  (cytoplasm)
   Genes: Lysinibacillus_sphaericus_OT4b25__.RAST.CDS.210 or Lysinibacillus_sphaericus_OT4b25__.RAST.CDS.4434 or Lysinibacillus_sphaericus_OT4b25__.RAST.CDS.3024 or Lysinibacillus_sphaericus_OT4b25__.RAST.CDS.1811 or Lysinibacillus_sphaericus_OT4b25__.RAST.CDS.2908

109. 3-hydroxyacyl-CoA dehydrogenase (3-oxodecanoyl-CoA) (HACD4), EC 1.1.1.35
   3-Oxodecanoyl-CoA + H+ + NADH <-> (S)-3-Hydroxydecanoyl-CoA + NAD+  (cytoplasm)
   Genes: Lysinibacillus_sphaericus_OT4b25__.RAST.CDS.1494 and (Lysinibacillus_sphaericus_OT4b25__.RAST.CDS.1494 or Lysinibacillus_sphaericus_OT4b25__.RAST.CDS.3903 or Lysinibacillus_sphaericus_OT4b25__.RAST.CDS.1477)

110. 3-hydroxyacyl-CoA dehydratase (3-hydroxydecanoyl-CoA) (ECOAH4), EC 4.2.1.17
   (S)-3-Hydroxydecanoyl-CoA <-> trans-Dec-2-enoyl-CoA + H2O  (cytoplasm)
   Genes: Lysinibacillus_sphaericus_OT4b25__.RAST.CDS.2908 or Lysinibacillus_sphaericus_OT4b25__.RAST.CDS.4434 or Lysinibacillus_sphaericus_OT4b25__.RAST.CDS.1811 or Lysinibacillus_sphaericus_OT4b25__.RAST.CDS.3024 or Lysinibacillus_sphaericus_OT4b25__.RAST.CDS.210

111. 3-hydroxyacyl-CoA dehydrogenase (3-oxododecanoyl-CoA) (HACD5), EC 1.1.1.35
   3-Oxododecanoyl-CoA + H+ + NADH <-> (S)-3-Hydroxydodecanoyl-CoA + NAD+  (cytoplasm)
   Genes: (Lysinibacillus_sphaericus_OT4b25__.RAST.CDS.1494 or Lysinibacillus_sphaericus_OT4b25__.RAST.CDS.1477 or Lysinibacillus_sphaericus_OT4b25__.RAST.CDS.3903) and Lysinibacillus_sphaericus_OT4b25__.RAST.CDS.1494

112. 3-hydroxyacyl-CoA dehydratase (3-hydroxydodecanoyl-CoA) (ECOAH5), EC 4.2.1.17
   (S)-3-Hydroxydodecanoyl-CoA <-> trans-Dodec-2-enoyl-CoA + H2O  (cytoplasm)
   Genes: Lysinibacillus_sphaericus_OT4b25__.RAST.CDS.2908 or Lysinibacillus_sphaericus_OT4b25__.RAST.CDS.210 or Lysinibacillus_sphaericus_OT4b25__.RAST.CDS.1811 or Lysinibacillus_sphaericus_OT4b25__.RAST.CDS.4434 or Lysinibacillus_sphaericus_OT4b25__.RAST.CDS.3024

113. 3-hydroxyacyl-CoA dehydrogenase (3-oxotetradecanoyl-CoA) (HACD6), EC 1.1.1.35
   3-Oxotetradecanoyl-CoA + H+ + NADH <-> (S)-3-Hydroxytetradecanoyl-CoA + NAD+  (cytoplasm)
   Genes: (Lysinibacillus_sphaericus_OT4b25__.RAST.CDS.1494 or Lysinibacillus_sphaericus_OT4b25__.RAST.CDS.1477 or Lysinibacillus_sphaericus_OT4b25__.RAST.CDS.3903) and Lysinibacillus_sphaericus_OT4b25__.RAST.CDS.1494

114. 3-hydroxyacyl-CoA dehydratase (3-hydroxytetradecanoyl-CoA) (ECOAH6), EC 4.2.1.17
   (S)-3-Hydroxytetradecanoyl-CoA <-> H2O + trans-Tetradec-2-enoyl-CoA  (cytoplasm)
   Genes: Lysinibacillus_sphaericus_OT4b25__.RAST.CDS.2908 or Lysinibacillus_sphaericus_OT4b25__.RAST.CDS.3024 or Lysinibacillus_sphaericus_OT4b25__.RAST.CDS.4434 or Lysinibacillus_sphaericus_OT4b25__.RAST.CDS.1811 or Lysinibacillus_sphaericus_OT4b25__.RAST.CDS.210

115. 3-hydroxyacyl-CoA dehydrogenase (3-oxohexadecanoyl-CoA) (HACD7), EC 1.1.1.35
   3-oxopalmitoyl-CoA(4-) + H+ + NADH <-> (S)-3-Hydroxyhexadecanoyl-CoA + NAD+  (cytoplasm)
   Genes: (Lysinibacillus_sphaericus_OT4b25__.RAST.CDS.3903 or Lysinibacillus_sphaericus_OT4b25__.RAST.CDS.1477 or Lysinibacillus_sphaericus_OT4b25__.RAST.CDS.1494) and Lysinibacillus_sphaericus_OT4b25__.RAST.CDS.1494

116. 3-hydroxyacyl-CoA dehydratase (3-hydroxyhexadecanoyl-CoA) (ECOAH7), EC 4.2.1.17
   (S)-3-Hydroxyhexadecanoyl-CoA <-> H2O + trans-Hexadec-2-enoyl-CoA  (cytoplasm)
   Genes: Lysinibacillus_sphaericus_OT4b25__.RAST.CDS.210 or Lysinibacillus_sphaericus_OT4b25__.RAST.CDS.4434 or Lysinibacillus_sphaericus_OT4b25__.RAST.CDS.3024 or Lysinibacillus_sphaericus_OT4b25__.RAST.CDS.1811 or Lysinibacillus_sphaericus_OT4b25__.RAST.CDS.2908

117. 3-hydroxyadipyl-CoA dehydrogenase (NADH) (HADPCOADH3), EC 1.1.1.35
   (3S)-3-Hydroxyadipyl-CoA + NAD+ -> H+ + NADH + 3-Oxoadipyl-CoA  (cytoplasm)
   Genes: Lysinibacillus_sphaericus_OT4b25__.RAST.CDS.1494 and (Lysinibacillus_sphaericus_OT4b25__.RAST.CDS.3903 or Lysinibacillus_sphaericus_OT4b25__.RAST.CDS.1477 or Lysinibacillus_sphaericus_OT4b25__.RAST.CDS.1494)

118. beta-ketoacyl-ACP synthase (KAS14), EC 2.3.1.41
   Acetyl-ACP + H+ + Malonyl-[acyl-carrier protein] -> acyl carrier protein + Acetoacetyl-ACP + CO2  (cytoplasm)
   Genes: (Lysinibacillus_sphaericus_OT4b25__.RAST.CDS.4638 or Lysinibacillus_sphaericus_OT4b25__.RAST.CDS.3068) and Lysinibacillus_sphaericus_OT4b25__.RAST.CDS.4639

119. 3-oxoacyl-[acyl-carrier-protein] reductase (n-C4:0) (3OAR40), EC 1.1.1.100
   Acetoacetyl-ACP + H+ + NADPH <-> (3R)-3-Hydroxyacyl-[acyl-carrier protein] + NADP+  (cytoplasm)
   Genes: Lysinibacillus_sphaericus_OT4b25__.RAST.CDS.3705 or Lysinibacillus_sphaericus_OT4b25__.RAST.CDS.808 or Lysinibacillus_sphaericus_OT4b25__.RAST.CDS.4487 or Lysinibacillus_sphaericus_OT4b25__.RAST.CDS.3987 or Lysinibacillus_sphaericus_OT4b25__.RAST.CDS.1306 or Lysinibacillus_sphaericus_OT4b25__.RAST.CDS.4340 or Lysinibacillus_sphaericus_OT4b25__.RAST.CDS.2928 or Lysinibacillus_sphaericus_OT4b25__.RAST.CDS.1214 or Lysinibacillus_sphaericus_OT4b25__.RAST.CDS.2577